Pathway: Galactose metabolism - Cereibacter sphaeroides KD131
KEGG pathway rsk00052
Organism: Cereibacter sphaeroides KD131 (Prokaryotes > Bacteria > Alphaproteobacteria > Cereibacter)
Genes are placed on KEGG's reference pathway by orthology. The organism may not use every step.
Class: Metabolism > Carbohydrate metabolism

## Galactonate degradation, De Ley-Doudoroff pathway, galactonate => glycerate-3P (module M00552, complete in this genome)
(1) D-Galactonate => 2-Dehydro-3-deoxy-D-galactonate. D-Galactonate <=> 2-Dehydro-3-deoxy-D-galactonate + H2O (R03033, EC 4.2.1.6). Catalysed by galactonate dehydratase: RSKD131_4215, RSKD131_4260.
(2) 2-Dehydro-3-deoxy-D-galactonate => 2-Dehydro-3-deoxy-6-phospho-D-galactonate. ATP + 2-Dehydro-3-deoxy-D-galactonate <=> ADP + 2-Dehydro-3-deoxy-6-phospho-D-galactonate (R03387, EC 2.7.1.58). Catalysed by 2-dehydro-3-deoxygalactonokinase: RSKD131_4250.
(3) 2-Dehydro-3-deoxy-6-phospho-D-galactonate => D-Glyceraldehyde 3-phosphate. 2-Dehydro-3-deoxy-6-phospho-D-galactonate <=> Pyruvate + D-Glyceraldehyde 3-phosphate (R01064, EC 4.1.2.21). Catalysed by 2-dehydro-3-deoxyphosphogalactonate aldolase: RSKD131_3478, RSKD131_4251.
(4) D-Glyceraldehyde 3-phosphate => 3-Phospho-D-glyceroyl phosphate. D-Glyceraldehyde 3-phosphate + Orthophosphate + NAD+ <=> 3-Phospho-D-glyceroyl phosphate + NADH + H+ (R01061, EC 1.2.1.12). Catalysed by glyceraldehyde 3-phosphate dehydrogenase (phosphorylating): RSKD131_1280, RSKD131_3444.
(5) 3-Phospho-D-glyceroyl phosphate => 3-Phospho-D-glycerate. ATP + 3-Phospho-D-glycerate <=> ADP + 3-Phospho-D-glyceroyl phosphate (R01512, EC 2.7.2.3). Catalysed by phosphoglycerate kinase: RSKD131_0804.

## Galactose degradation, Leloir pathway, galactose => alpha-D-glucose-1P (module M00632, partly present)
(1) D-Galactose <=> alpha-D-Galactose (R10619, EC 5.1.3.3). Catalysed by aldose 1-epimerase: RSKD131_3739.
(2) alpha-D-Galactose => alpha-D-Galactose 1-phosphate. Reaction R01092. No gene is listed for this step.
(3) alpha-D-Galactose 1-phosphate + UDP-glucose <=> UDP-alpha-D-galactose + D-Glucose 1-phosphate. Reaction R00955. No gene is listed for this step.
(4) UDP-alpha-D-galactose <=> UDP-glucose. UDP-glucose <=> UDP-alpha-D-galactose (R00291, EC 5.1.3.2). Catalysed by UDP-glucose 4-epimerase: RSKD131_2009, RSKD131_4425.

## Further reactions
  Galactitol => D-Tagatose. Galactitol + NAD+ <=> D-Tagatose + NADH + H+ (R02928, EC 1.1.1.16). Catalysed by galactitol 2-dehydrogenase / sorbitol dehydrogenase: RSKD131_1411.
  D-Tagatose 6-phosphate <=> D-Tagatose 1,6-bisphosphate. D-Tagatose 6-phosphate + ATP <=> D-Tagatose 1,6-bisphosphate + ADP (R03236, EC 2.7.1.11). Catalysed by 6-phosphofructokinase 2: RSKD131_0660.
  D-Tagatose 6-phosphate <=> D-Tagatose 1,6-bisphosphate. CTP + D-Tagatose 6-phosphate <=> CDP + D-Tagatose 1,6-bisphosphate (R03237, EC 2.7.1.11). Catalysed by 6-phosphofructokinase 2: RSKD131_0660.
  D-Tagatose 6-phosphate <=> D-Tagatose 1,6-bisphosphate. UTP + D-Tagatose 6-phosphate <=> UDP + D-Tagatose 1,6-bisphosphate (R03238, EC 2.7.1.11). Catalysed by 6-phosphofructokinase 2: RSKD131_0660.
  D-Tagatose 6-phosphate <=> D-Tagatose 1,6-bisphosphate. ITP + D-Tagatose 6-phosphate <=> IDP + D-Tagatose 1,6-bisphosphate (R03239, EC 2.7.1.11). Catalysed by 6-phosphofructokinase 2: RSKD131_0660.
  D-Galactose => D-Galactono-1,4-lactone. D-Galactose + NAD+ <=> D-Galactono-1,4-lactone + NADH + H+ (R01094, EC 1.1.1.48). Catalysed by galactose dehydrogenase: RSKD131_2769.
  D-Galactose => D-Galactono-1,4-lactone. D-Galactose + NADP+ <=> D-Galactono-1,4-lactone + NADPH + H+ (R01097, EC 1.1.1.120, 1.1.1.48). Catalysed by galactose dehydrogenase: RSKD131_2769.
  alpha-D-Glucose <=> alpha-D-Glucose 6-phosphate. ATP + alpha-D-Glucose <=> ADP + alpha-D-Glucose 6-phosphate (R01786, EC 2.7.1.2). Catalysed by glucokinase: RSKD131_1191.
  Sucrose => D-Glucose + D-Fructose. Sucrose + H2O <=> D-Fructose + D-Glucose (R00801, EC 3.2.1.20). Catalysed by alpha-glucosidase: RSKD131_2770.
  D-Glucose 1-phosphate <=> UDP-glucose. UTP + D-Glucose 1-phosphate <=> Diphosphate + UDP-glucose (R00289, EC 2.7.7.9). Catalysed by UTP--glucose-1-phosphate uridylyltransferase: RSKD131_0878, RSKD131_2555.
  D-Glucose 1-phosphate <=> alpha-D-Glucose 6-phosphate (R00959, EC 5.4.2.2). Catalysed by phosphoglucomutase: RSKD131_1199.

## Modules complete in this genome
  Galactonate degradation, De Ley-Doudoroff pathway, galactonate => glycerate-3P (M00552)
